Organism: Spirodela polyrhiza
Source: MapMan bin assignment (PLAZA 5.0)

Genes assigned to this bin (1):
- Spipo17G0022300

MapMan bin: Lipid metabolism > lipid trafficking > endoplasmic reticulum-plastid lipid transfer > TGD lipid importer complex > permease component TGD1
Identifier: 5.8.2.2.1
Parent bin: Lipid metabolism > lipid trafficking > endoplasmic reticulum-plastid lipid transfer > TGD lipid importer complex
